Organism: Miscanthus sinensis
Source: MapMan bin assignment (PLAZA 5.0)

Bridging factor (2):
Misin11G121900, MisinT436000

Retrotranslocase (4):
Misin01G003400, Misin16G030300, Misin16G079900, Misin17G084600

MapMan bin: Protein homeostasis > ubiquitin-proteasome system > membrane-associated protein degradation > ER-associated protein degradation (ERAD) > substrate extraction
Identifier: 19.2.4.2.2
Parent bin: Protein homeostasis > ubiquitin-proteasome system > membrane-associated protein degradation > ER-associated protein degradation (ERAD)
Child terms with annotated genes: Protein homeostasis > ubiquitin-proteasome system > membrane-associated protein degradation > ER-associated protein degradation (ERAD) > substrate extraction > substrate-to-CDC48 bridging factor (PUX1) (2); Protein homeostasis > ubiquitin-proteasome system > membrane-associated protein degradation > ER-associated protein degradation (ERAD) > substrate extraction > membrane protein retrotranslocase (DFM1) (4)
